One subsystem of EMBL GEMs Desulfotomaculum alkaliphilum DSM 12257, a genome-scale metabolic model of Desulfotomaculum alkaliphilum DSM 12257: 3 reactions and 3 genes.
The model file names no subsystems; reactions are grouped by the subsystem or pathway that their identifiers have in BiGG, VMH, KEGG or MetaCyc, so a group may be only a fragment of its pathway.

reaction | equation | compartment | EC | gene rule | PMID
DCMP deaminase | DCMP + H+ + H2O ⇌ DUMP + Ammonium | cytosol | 3.5.4.12 | WP_031514191.1 | -
Nucleoside-triphosphatase (UTP) | H2O + UTP → H+ + Phosphate + UDP | cytosol | 3.6.1.5 | WP_031518022.1 | -
Pyrimidine-nucleoside phosphorylase (cytosine) | Cytosine + Alpha-D-Ribose 1-phosphate → Cytidine + Phosphate | cytosol | 2.4.2.2 | WP_031515164.1 | -

Subsystem: Pyrimidine metabolism